CTP biosynthesis via salvage pathway in Ornithinibacillus caprae

Class: Pyrimidine metabolism. Proteins placed by automatic annotation (unreviewed entries).

Sub-pathway: CTP from cytidine
Step 1 of 3: uridine/cytidine kinase (EC 2.7.1.48). Genes: udk (GMD78_01230, A0A6N8FFL0)
  cytidine + ATP = CMP + ADP + H(+) [RHEA:24674]
  uridine + ATP = UMP + ADP + H(+) [RHEA:16825]
